UDP-alpha-D-glucuronate biosynthesis in Pseudidiomarina marina

Class: Nucleotide-sugar biosynthesis. Proteins placed by automatic annotation (unreviewed entries).

Sub-pathway: UDP-alpha-D-glucuronate from UDP-alpha-D-glucose
Step 1 of 1: UDP-glucose 6-dehydrogenase (EC 1.1.1.22). Genes: CWI76_05745 (A0A432YFA0)
  UDP-alpha-D-glucose + 2 NAD(+) + H2O = UDP-alpha-D-glucuronate + 2 NADH + 3 H(+) [RHEA:23596]
